# Clade-specific metabolism > Brassicaceae > glucosinolate biosynthesis > methylthioalkylmalate isomerase heterodimer > large subunit

Organism: Lupinus albus
Source: MapMan bin assignment (PLAZA 5.0)

Genes assigned to this bin (2):
- Lalb_Chr23g0271781
- Lalb_Chr11g0067221

Identifier: 30.1.1.3.1
Parent bin: Clade-specific metabolism > Brassicaceae > glucosinolate biosynthesis > methylthioalkylmalate isomerase heterodimer
